Regulon: ONIVA02G28840 targets (part 5 of 8)
Species: Oryza nivara
Database: PlantRegMap
Method: promoter scan with the factor's binding motif, no further support

Genes with the motif in their promoter, continued:
ONIVA04G25550, ONIVA03G34680, ONIVA08G09380, ONIVA11G08360, ONIVA03G40200, ONIVA01G01680, ONIVA12G18490, ONIVA11G04620, ONIVA04G14420, ONIVA06G02980, ONIVA01G31150, ONIVA05G22310, ONIVA10G12290, ONIVA11G12470, ONIVA10G21900, ONIVA08G15460, ONIVA06G24790, ONIVA11G20010, ONIVA11G02950, ONIVA12G01450, ONIVA04G21600, ONIVA02G05290, ONIVA04G09320, ONIVA10G21060, ONIVA06G24310,
ONIVA10G10150, ONIVA07G04200, ONIVA11G09270, ONIVA02G02410, ONIVA11G11420, ONIVA01G16110, ONIVA01G22640, ONIVA09G13810, ONIVA12G13510, ONIVA01G04360, ONIVA11G10180, ONIVA08G21580, ONIVA05G11850, ONIVA09G04930, ONIVA12G03680, ONIVA11G13350, ONIVA07G04940, ONIVA09G04140, ONIVA10G02330, ONIVA06G07270, ONIVA08G00540, ONIVA12G14070, ONIVA03G07020, ONIVA01G19830, ONIVA07G01760,
ONIVA10G01630, ONIVA11G16290, ONIVA04G16900, ONIVA04G28810, ONIVA12G13870, ONIVA02G06210, ONIVA07G07480, ONIVA05G24590, ONIVA06G25060, ONIVA06G17360, ONIVA03G01150, ONIVA08G12200, ONIVA06G19850, ONIVA06G00590, ONIVA07G06940, ONIVA12G14980, ONIVA11G14300, ONIVA02G20420, ONIVA11G17720, ONIVA08G11030, ONIVA08G23250, ONIVA01G10060, ONIVA08G00290, ONIVA06G01630, ONIVA07G08060,
ONIVA09G05950, ONIVA02G10810, ONIVA07G06080, ONIVA02G40440, ONIVA01G42120, ONIVA05G15510, ONIVA06G07790, ONIVA09G18220, ONIVA09G03440, ONIVA04G23350, ONIVA10G20430, ONIVA04G16040, ONIVA05G07610, ONIVA02G05270, ONIVA04G26010, ONIVA07G14160, ONIVA09G05610, ONIVA05G26260, ONIVA12G16010, ONIVA02G37510, ONIVA01G41290, ONIVA04G21560, ONIVA07G03430, ONIVA02G07540, ONIVA09G01880,
ONIVA01G52050, ONIVA12G08250, ONIVA10G08240, ONIVA10G15670, ONIVA08G11530, ONIVA03G19280, ONIVA05G28610, ONIVA04G20870, ONIVA01G36110, ONIVA04G00690, ONIVA01G39120, ONIVA10G14780, ONIVA06G24820, ONIVA01G49140, ONIVA06G21660, ONIVA05G21100, ONIVA03G39150, ONIVA01G45980, ONIVA06G12720, ONIVA01G47930, ONIVA07G09270, ONIVA03G19910, ONIVA07G10260, ONIVA09G01670, ONIVA04G29210,
ONIVA10G00660, ONIVA06G19750, ONIVA09G03820, ONIVA01G49950, ONIVA10G08760, ONIVA08G20200, ONIVA08G02120, ONIVA02G39350, EPlONIG00000001357, ONIVA05G13720, ONIVA02G33640, ONIVA12G10020, ONIVA08G16540, ONIVA06G28370, ONIVA05G25280, ONIVA01G46380, ONIVA08G08260, ONIVA03G32600, ONIVA07G07420, ONIVA05G23540, ONIVA04G11830, ONIVA05G18010, ONIVA01G20060, ONIVA03G38180, ONIVA11G15050,
ONIVA01G18890, ONIVA03G40550, ONIVA10G15120, ONIVA03G04860, ONIVA08G26740, ONIVA10G08310, ONIVA03G42320, ONIVA01G06940, ONIVA09G17270, ONIVA02G00850, ONIVA01G35170, ONIVA05G07250, ONIVA05G19620, ONIVA10G02680, ONIVA02G41340, ONIVA03G37730, ONIVA04G19210, ONIVA01G50870, ONIVA06G27480, ONIVA05G05210, ONIVA03G20390, ONIVA06G10510, ONIVA03G23450, ONIVA03G24330, ONIVA03G15660,
ONIVA01G28950, ONIVA01G10680, ONIVA08G00490, ONIVA11G13760, ONIVA03G13190, ONIVA08G13050, ONIVA02G17020, ONIVA06G14430, ONIVA11G04850, ONIVA10G03730, ONIVA12G06900, ONIVA12G00500, ONIVA02G11860, ONIVA07G16300, ONIVA03G35650, ONIVA04G14430, ONIVA03G09340, ONIVA03G14240, ONIVA11G13580, ONIVA04G04920, ONIVA12G09940, ONIVA02G40970, EPlONIG00000001459, ONIVA05G27550, ONIVA03G27140,
ONIVA02G08100, ONIVA04G06460, ONIVA01G06780, ONIVA05G12320, ONIVA10G06960, ONIVA09G07040, ONIVA10G13840, ONIVA08G25360, ONIVA09G16840, ONIVA07G13800, ONIVA05G14660, ONIVA09G03780, ONIVA01G45020, ONIVA07G26910, ONIVA02G01810, ONIVA02G38750, ONIVA09G09610, ONIVA12G05750, ONIVA01G13650, ONIVA03G21700, ONIVA03G01300, ONIVA05G00660, ONIVA03G33360, ONIVA02G08330, ONIVA01G13210,
ONIVA01G26410, ONIVA03G06110, ONIVA07G14380, ONIVA12G04090, ONIVA03G10370, ONIVA01G51020, ONIVA09G09590, ONIVA10G12250, ONIVA11G06250, ONIVA07G19460, ONIVA08G03230, ONIVA10G16480, ONIVA08G21560, ONIVA06G15680, ONIVA10G15650, ONIVA12G12200, ONIVA10G02390, ONIVA08G02520, ONIVA09G15610, ONIVA02G04070, ONIVA01G23470, ONIVA01G23920, ONIVA03G04060, ONIVA02G38980, ONIVA10G00210,
ONIVA04G26510, ONIVA07G12960, ONIVA08G16550, ONIVA07G13330, ONIVA01G46840, ONIVA03G01140, ONIVA03G13310, ONIVA06G20680, ONIVA04G25700, ONIVA01G46050, ONIVA09G04970, ONIVA10G20710, ONIVA08G09180, ONIVA05G17650, ONIVA03G05010, ONIVA01G38000, ONIVA02G02890, ONIVA03G40900, ONIVA10G11670, ONIVA10G08210, ONIVA02G06920, ONIVA01G12770, ONIVA10G20910, ONIVA01G24270, ONIVA02G26690,
ONIVA03G08620, ONIVA02G05130, ONIVA01G14420, ONIVA02G07860, ONIVA01G15630, ONIVA05G29540, ONIVA11G17440, ONIVA12G09500, ONIVA03G13560, ONIVA11G03140, ONIVA02G38700, ONIVA12G06150, ONIVA08G19260, ONIVA11G02460, ONIVA05G23760, ONIVA09G05380, ONIVA09G01510, ONIVA05G15260, ONIVA01G13540, ONIVA01G13400, ONIVA06G01980, ONIVA03G42310, ONIVA10G08940, ONIVA05G25100, ONIVA03G18890,
ONIVA01G05920, ONIVA11G10480, ONIVA10G12090, ONIVA05G26140, ONIVA04G28720, ONIVA03G30510, ONIVA02G06810, ONIVA11G05020, ONIVA12G14660, ONIVA08G25060, ONIVA09G12920, ONIVA12G11050, ONIVA01G22000, ONIVA02G31180, ONIVA07G17210, ONIVA06G26800, ONIVA05G14780, ONIVA08G10540, ONIVA12G03870, ONIVA03G43430, ONIVA02G08290, ONIVA06G02250, ONIVA02G23220, ONIVA03G34470, ONIVA02G29460,
ONIVA07G20050, ONIVA02G19230, ONIVA05G28370, ONIVA02G09660, ONIVA11G00170, ONIVA04G11130, ONIVA01G25830, ONIVA12G06100, ONIVA02G34080, ONIVA10G00300, ONIVA01G34240, ONIVA02G01150, ONIVA07G19270, ONIVA07G24490, ONIVA10G20760, ONIVA05G01850, ONIVA10G15560, ONIVA10G00720, ONIVA01G37960, ONIVA01G13580, ONIVA08G14960, ONIVA06G29580, ONIVA11G07180, ONIVA01G30000, ONIVA02G27830,
ONIVA05G14860, ONIVA01G30410, ONIVA02G00750, ONIVA02G13550, ONIVA03G28510, ONIVA02G19700, ONIVA01G12690, EPlONIG00000000053, ONIVA05G15740, ONIVA09G01610, ONIVA01G14790, ONIVA04G10580, ONIVA02G40200, ONIVA06G15240, ONIVA08G21610, ONIVA12G02190, ONIVA02G17350, ONIVA09G00050, ONIVA01G09150, ONIVA05G12780, ONIVA04G08180, ONIVA07G01340, ONIVA07G19320, ONIVA09G11160, ONIVA10G19650,
ONIVA03G04560, ONIVA07G01170, ONIVA07G17510, ONIVA02G04580, ONIVA08G23790, ONIVA05G08890, ONIVA11G04500, ONIVA10G08430, ONIVA07G20480, ONIVA06G22110, ONIVA01G25220, ONIVA11G16440, ONIVA06G17270, ONIVA06G28050, ONIVA03G06100, ONIVA07G07290, ONIVA04G26440, ONIVA01G39690, ONIVA04G12600, ONIVA07G20380, ONIVA01G21120, ONIVA12G08300, ONIVA08G23840, ONIVA11G16190, ONIVA08G13880,
ONIVA06G18590, ONIVA10G09670, ONIVA04G28250, ONIVA03G25920, ONIVA11G09780, ONIVA01G40950, ONIVA03G12780, ONIVA06G26050, ONIVA01G48370, ONIVA06G26530, ONIVA01G31690, ONIVA05G07780, ONIVA11G05540, ONIVA04G12710, ONIVA09G10880, ONIVA07G21730, ONIVA06G09790, ONIVA05G21690, ONIVA09G16070, ONIVA03G15220, ONIVA03G13770, ONIVA01G04810, ONIVA03G15080, ONIVA12G14860, ONIVA10G12440,
ONIVA07G27240, ONIVA05G06620, ONIVA07G01040, ONIVA07G20720, ONIVA10G06240, ONIVA02G32740, ONIVA02G38010, ONIVA12G07440, ONIVA04G23130, ONIVA10G05080, ONIVA01G40520, ONIVA09G17410, ONIVA01G05380, ONIVA11G01790, ONIVA03G39750, ONIVA09G19140, ONIVA05G20900, ONIVA10G02380, ONIVA05G05450, ONIVA02G06170, ONIVA03G40190, ONIVA04G21540, ONIVA01G03940, ONIVA07G27000, ONIVA03G21150,
ONIVA11G06000, ONIVA03G19030, ONIVA05G25950, ONIVA11G10430, ONIVA10G12030, ONIVA06G17590, ONIVA01G29970, ONIVA03G12340, ONIVA10G17080, ONIVA05G21320, ONIVA03G12430, ONIVA08G15880, ONIVA09G05190, ONIVA01G35500, ONIVA07G02890, ONIVA10G21580, ONIVA07G07180, ONIVA01G02170, ONIVA03G13810, ONIVA02G01640, ONIVA04G29540, ONIVA09G11740, ONIVA04G28840, ONIVA01G09340, ONIVA01G24090,
ONIVA03G33130, ONIVA10G16650, ONIVA01G32130, ONIVA04G13310, ONIVA12G00080, ONIVA06G09260, ONIVA01G35580, ONIVA06G11790, ONIVA07G15150, ONIVA09G08430, ONIVA03G02460, ONIVA04G12810, ONIVA01G21730, ONIVA04G06010, ONIVA03G13360, ONIVA01G17150, ONIVA06G14560, ONIVA02G01690, EPlONIG00000000478, ONIVA03G40850, ONIVA01G22650, ONIVA04G10810, ONIVA01G20360, ONIVA02G25310, ONIVA12G18370,
ONIVA01G39980, ONIVA07G20840, ONIVA06G03340, ONIVA03G21730, ONIVA08G26860, ONIVA01G26070, ONIVA05G24080, ONIVA12G01910, ONIVA12G08230, ONIVA04G11840, ONIVA07G01870, ONIVA03G29140, ONIVA03G35330, ONIVA01G02950, ONIVA12G11280, ONIVA01G07520, ONIVA11G18880, ONIVA03G36780, ONIVA11G05180, ONIVA03G10390, ONIVA09G15150, ONIVA12G00980, ONIVA07G25250, ONIVA03G21380, ONIVA08G01330,
ONIVA10G21720, ONIVA11G08170, ONIVA12G03890, ONIVA10G18440, ONIVA09G09940, ONIVA03G20250, ONIVA01G44400, ONIVA05G05500, ONIVA02G33580, ONIVA06G23220, ONIVA01G03440, ONIVA08G08720, ONIVA04G27540, ONIVA07G22880, ONIVA03G05060, ONIVA10G19180, ONIVA11G12330, ONIVA05G22250, ONIVA01G41430, ONIVA04G19720, ONIVA01G38380, ONIVA11G02700, ONIVA12G00160, ONIVA08G00360, ONIVA07G25580,
ONIVA09G14110, ONIVA08G26630, ONIVA09G09580, ONIVA01G00900, ONIVA08G19030, ONIVA04G18830, ONIVA06G29960, ONIVA03G27550, ONIVA05G29700, ONIVA02G36490, ONIVA10G06260, ONIVA04G11820, ONIVA01G05240, ONIVA01G23400, ONIVA05G26910, ONIVA06G15520, ONIVA03G27010, ONIVA04G18160, ONIVA02G31210, ONIVA01G49250, ONIVA03G34880, ONIVA02G06340, ONIVA12G13120, ONIVA02G37920, ONIVA11G14010,
ONIVA06G02970, ONIVA02G10950, ONIVA09G02450, ONIVA06G09610, ONIVA02G29280, ONIVA11G03780, ONIVA10G04240, ONIVA02G10220, ONIVA09G10950, ONIVA04G30030, ONIVA01G14510, ONIVA12G03840, ONIVA07G20370, ONIVA11G07750, ONIVA07G16480, ONIVA10G06530, ONIVA03G17270, ONIVA04G06490, ONIVA05G26630, ONIVA01G40480, ONIVA08G17160, ONIVA07G18080, ONIVA06G20760, ONIVA08G03270, ONIVA03G26030,
ONIVA07G01900, ONIVA04G26820, ONIVA08G02720, ONIVA02G07780, ONIVA05G10660, ONIVA05G17770, ONIVA03G35540, ONIVA12G13780, ONIVA03G43510, ONIVA11G11490, ONIVA03G13510, ONIVA02G05040, ONIVA02G25510, ONIVA07G00650, ONIVA01G24510, ONIVA02G02260, ONIVA06G28070, ONIVA03G11600, ONIVA03G01340, ONIVA02G18160, ONIVA09G17050, ONIVA12G07710, ONIVA05G25460, ONIVA02G03150, ONIVA07G18630,
ONIVA11G04920, ONIVA02G21970, ONIVA01G46960, ONIVA05G14650, ONIVA04G07010, ONIVA03G37070, ONIVA11G01470, ONIVA03G11440, ONIVA06G18440, ONIVA02G01390, ONIVA04G27530, ONIVA05G14020, ONIVA01G22850, ONIVA01G35780, ONIVA10G16180, ONIVA05G12610, ONIVA10G03130, ONIVA05G27010, ONIVA02G36100, ONIVA07G14000, ONIVA01G45860, ONIVA05G04280, ONIVA08G03010, ONIVA12G13450, ONIVA05G26150,
ONIVA09G09170, ONIVA01G12810, ONIVA03G18830, ONIVA09G04070, ONIVA09G10580, ONIVA03G31550, ONIVA12G16590, ONIVA08G01710, ONIVA01G02180, ONIVA07G25020, ONIVA04G23050, ONIVA06G12950, ONIVA02G18860, ONIVA05G19560, ONIVA10G09740, ONIVA01G24860, ONIVA07G06320, ONIVA11G08040, ONIVA05G22270, ONIVA07G11910, ONIVA04G01150, ONIVA05G29020, ONIVA05G17630, ONIVA02G37300, ONIVA12G01060,
ONIVA05G02890, ONIVA04G23120, ONIVA03G18430, ONIVA09G00910, ONIVA04G12390, ONIVA07G24040, ONIVA04G07020, ONIVA05G06510, ONIVA08G24720, ONIVA10G14860, ONIVA06G23950, ONIVA01G37690, ONIVA03G38440, ONIVA06G01400, ONIVA05G29280, ONIVA02G11960, ONIVA09G04630, ONIVA05G11890, ONIVA12G08540, ONIVA10G07770, ONIVA12G09600, ONIVA01G26590, ONIVA11G20390, ONIVA10G21120, ONIVA10G03200,
ONIVA08G14660, ONIVA06G08080, ONIVA04G15240, ONIVA09G04310, ONIVA05G16270, ONIVA06G02800, ONIVA01G00430, ONIVA09G13670, ONIVA03G24780, ONIVA01G14000, ONIVA03G18760, ONIVA05G20120, ONIVA12G09080, ONIVA03G08790, ONIVA01G42050, ONIVA04G19510, ONIVA02G25610, ONIVA08G05390, ONIVA09G04160, ONIVA09G09450, ONIVA06G11320, ONIVA02G09830, ONIVA06G10840, ONIVA03G32000, ONIVA02G02810,
ONIVA07G08000, ONIVA06G27170, ONIVA05G27790, ONIVA06G02930, ONIVA07G13670, ONIVA03G10340, ONIVA12G08500, ONIVA08G16110, ONIVA04G28320, ONIVA05G15000, ONIVA12G18100, ONIVA07G07590, ONIVA01G33610, ONIVA03G35470, ONIVA03G14590, ONIVA06G19280, ONIVA06G20940, ONIVA08G16130, ONIVA06G30780, ONIVA02G14510, ONIVA06G04230, ONIVA08G05200, ONIVA12G16880, ONIVA05G14210, ONIVA02G33700,
ONIVA01G27870, ONIVA06G10900, ONIVA01G51850, ONIVA12G18240, ONIVA01G33470, ONIVA01G44170, ONIVA10G03770, ONIVA03G43690, ONIVA08G04610, ONIVA01G26350, ONIVA06G11950, ONIVA02G02060, ONIVA03G06270, ONIVA02G26960, ONIVA11G05400, ONIVA09G09560, ONIVA05G21860, ONIVA09G05770, EPlONIG00000000743, ONIVA03G15050, ONIVA05G04000, ONIVA08G12570, ONIVA01G21510, ONIVA08G12930, ONIVA09G18190,
ONIVA10G21380, ONIVA01G31390, ONIVA06G07560, ONIVA12G02470, ONIVA04G10050, ONIVA08G19860, ONIVA01G46600, ONIVA07G01670, ONIVA08G11510, ONIVA07G23940, ONIVA10G01280, ONIVA05G15480, ONIVA08G23490, ONIVA02G27760, ONIVA02G15350, ONIVA02G26340, ONIVA02G23790, ONIVA11G04050, ONIVA07G05410, ONIVA01G05660, ONIVA01G31240, EPlONIG00000001016, ONIVA01G23600, ONIVA09G07530, ONIVA06G07350,
ONIVA04G13610, ONIVA04G00020, ONIVA06G09980, ONIVA04G13820, ONIVA01G29420, ONIVA03G02450, ONIVA12G16840, ONIVA09G08060, ONIVA12G02270, ONIVA02G34170, ONIVA01G31290, ONIVA11G18620, ONIVA01G36740, ONIVA10G19440, ONIVA07G08430, ONIVA04G23970, ONIVA03G00830, ONIVA08G00710, ONIVA09G00080, ONIVA09G12270, ONIVA03G15170, ONIVA01G37060, ONIVA09G19120, ONIVA06G13640, ONIVA09G09750,
ONIVA04G08790, ONIVA06G14900, ONIVA09G07240, ONIVA01G42030, ONIVA03G08470, ONIVA09G04940, ONIVA03G39980, ONIVA01G25570, ONIVA07G06430, ONIVA12G05190, ONIVA03G07960, ONIVA04G14850, ONIVA11G08940, ONIVA02G17490, ONIVA05G11180, ONIVA10G12350, ONIVA01G28870, ONIVA06G25920, ONIVA01G16790, ONIVA08G06230, ONIVA09G15040, ONIVA03G19200, ONIVA04G17650, ONIVA07G09970, ONIVA10G14560,
ONIVA08G16180, ONIVA01G11470, ONIVA02G07030, ONIVA07G01700, ONIVA06G30540, ONIVA03G35530, ONIVA04G21250, ONIVA07G01310, ONIVA06G22740, ONIVA01G14750, ONIVA02G21420, ONIVA02G24180, ONIVA06G28240, ONIVA08G05580, ONIVA07G04920, ONIVA08G22820, ONIVA06G00950, ONIVA01G18440, ONIVA09G18240, ONIVA10G04700, ONIVA12G02500, ONIVA05G11320, ONIVA01G49290, ONIVA08G03340, ONIVA03G01160,
ONIVA06G03780, ONIVA01G25870, ONIVA02G27200, ONIVA06G04950, ONIVA07G05050, ONIVA04G02100, ONIVA01G23870, ONIVA05G20820, ONIVA01G07990, ONIVA02G03130, ONIVA08G10340, ONIVA05G28050, ONIVA03G36520, ONIVA08G24250, ONIVA04G13940, ONIVA05G20400, ONIVA09G10320, ONIVA06G02090, ONIVA05G13540, ONIVA05G12770, ONIVA06G20230, ONIVA03G05220, ONIVA07G10920, ONIVA01G26580, ONIVA05G19460,
ONIVA07G20920, ONIVA08G24730, ONIVA10G19660, ONIVA01G04970, ONIVA06G23440, ONIVA12G16680, ONIVA10G01430, ONIVA02G13060, ONIVA07G25690, ONIVA10G13190, ONIVA01G49900, ONIVA02G33620, ONIVA03G29190, ONIVA03G28820, ONIVA06G17450, ONIVA08G24270, ONIVA01G19360, ONIVA06G09220, ONIVA02G04620, ONIVA08G22420, ONIVA12G04610, ONIVA08G04200, ONIVA03G14550, ONIVA04G28180, ONIVA02G13700,
ONIVA05G22720, ONIVA05G22070, ONIVA03G25190, ONIVA08G22800, ONIVA09G18610, ONIVA05G23990, ONIVA07G09330, ONIVA03G25530, ONIVA11G22900, ONIVA08G20450, ONIVA05G22300, ONIVA11G02520, ONIVA08G13770, ONIVA01G13450, ONIVA01G06670, ONIVA09G15550, ONIVA07G26800, ONIVA02G15710, ONIVA04G04750, ONIVA04G13110, ONIVA02G40530, ONIVA11G11520, ONIVA01G02960, ONIVA08G15790, ONIVA06G18790,
ONIVA09G02050, ONIVA02G06350, ONIVA05G09640, ONIVA12G15860, ONIVA03G05290, ONIVA04G13260, ONIVA06G06030, ONIVA03G15530, ONIVA01G31230, ONIVA04G28440, ONIVA09G14550, ONIVA02G13910, ONIVA12G07130, ONIVA09G01650, ONIVA05G01150, ONIVA07G17320, ONIVA05G25570, ONIVA05G20210, ONIVA10G02830, ONIVA06G22580, ONIVA04G04520, ONIVA09G17550, ONIVA06G13970, ONIVA06G24490, ONIVA11G09100,
ONIVA03G11390, ONIVA02G38690, ONIVA01G45810, ONIVA03G19530, ONIVA11G02710, ONIVA11G18650, ONIVA09G07000, ONIVA07G07500, ONIVA02G13600, ONIVA09G07090, ONIVA10G12540, ONIVA10G02230, ONIVA07G04360, EPlONIG00000000859, ONIVA08G03350, ONIVA03G37450, ONIVA06G12030, ONIVA03G37420, ONIVA01G15280, ONIVA02G40080, ONIVA01G36400, ONIVA01G16410, ONIVA03G22400, ONIVA12G17040, ONIVA05G23660,
ONIVA12G06370, ONIVA08G03590, ONIVA08G10940, ONIVA10G21920, ONIVA03G26280, ONIVA06G07600, ONIVA11G11620, ONIVA02G30510, ONIVA02G19570, ONIVA08G01820, ONIVA04G20270, ONIVA08G13700, ONIVA10G09290, ONIVA03G04650, ONIVA11G23070, ONIVA05G17080, ONIVA03G25360, ONIVA08G25620, ONIVA04G27410, ONIVA05G03900, ONIVA03G01760, ONIVA02G03570, ONIVA03G23460, ONIVA02G17510, ONIVA02G39390,
ONIVA01G07270, ONIVA01G09180, ONIVA04G15760, ONIVA04G27840, ONIVA02G22280, ONIVA03G37630, ONIVA05G08730, ONIVA03G38320, ONIVA10G11830, ONIVA01G13940, ONIVA04G18730, ONIVA02G20590, ONIVA09G10590, ONIVA06G24560, ONIVA08G07560, ONIVA09G12060, ONIVA06G09320, ONIVA10G13340, ONIVA06G08890, ONIVA02G35680, ONIVA01G17650, ONIVA08G05980, ONIVA11G08640, ONIVA01G24940, ONIVA01G04100,
ONIVA10G08890, ONIVA01G12000, ONIVA08G17760, ONIVA06G08580, ONIVA02G31870, ONIVA02G41210, ONIVA02G22440, ONIVA09G13360, ONIVA04G04090, ONIVA12G15740, ONIVA05G25180, ONIVA03G40170, ONIVA08G16330, ONIVA01G32910, ONIVA02G09150, ONIVA04G01520, ONIVA04G28920, ONIVA01G09250, ONIVA11G16680, ONIVA01G07760, ONIVA03G03180, ONIVA01G41630, ONIVA04G17830, ONIVA07G19960, ONIVA08G12510,
ONIVA01G06260, ONIVA06G30270, ONIVA07G22070, ONIVA01G30890, ONIVA01G48000, ONIVA01G24460, ONIVA05G10170, ONIVA08G03610, EPlONIG00000001015, ONIVA10G19170, ONIVA05G21330, ONIVA05G19660, ONIVA06G21300, ONIVA10G20250, ONIVA11G09810, ONIVA09G03260, ONIVA10G17910, ONIVA02G23490, ONIVA11G05640, ONIVA03G14770, ONIVA03G39440, ONIVA05G07520, ONIVA04G14960, ONIVA01G18660, ONIVA04G06780,
ONIVA07G04500, ONIVA01G38090, ONIVA10G15420, ONIVA10G00120, ONIVA04G21400, EPlONIG00000001327, ONIVA01G21500, ONIVA09G03080, ONIVA12G16600, ONIVA07G05070, ONIVA08G13450, ONIVA03G30890, ONIVA08G02930, ONIVA04G01900, ONIVA01G06080, ONIVA01G44360, ONIVA04G06770, ONIVA01G12760, ONIVA12G16570, ONIVA12G17770, ONIVA03G42670, ONIVA05G12720, ONIVA01G48030, ONIVA05G06380, ONIVA11G03940,
ONIVA08G03510, ONIVA12G03500, ONIVA01G30470, ONIVA01G27740, ONIVA03G34940, ONIVA12G13760, ONIVA07G09360, ONIVA03G23990, ONIVA06G26380, ONIVA11G17850, ONIVA07G06950, ONIVA04G14890, ONIVA12G10220, ONIVA08G22610, ONIVA01G01360, ONIVA06G28520, ONIVA08G23160, ONIVA02G40880, ONIVA05G09520, ONIVA09G00160, ONIVA09G13240, ONIVA06G02560, ONIVA02G10380, ONIVA02G12230, ONIVA01G24420,
ONIVA02G05110, ONIVA03G23910, ONIVA02G34970, ONIVA02G21210, ONIVA06G11030, ONIVA03G09790, ONIVA11G17890, ONIVA09G11960, ONIVA06G01450, ONIVA02G30000, ONIVA01G05110, ONIVA01G02810, ONIVA05G24010, ONIVA09G16660, ONIVA07G18130, ONIVA09G11730, ONIVA11G03450, ONIVA08G16880, ONIVA03G09730, ONIVA04G21670, ONIVA05G27920, ONIVA01G03320, ONIVA03G10680, ONIVA06G25630, ONIVA03G39140,
ONIVA01G13080, ONIVA06G25240, ONIVA05G25780, ONIVA02G00320, ONIVA09G18920, ONIVA01G44650, ONIVA04G11760, ONIVA03G13820, ONIVA07G00690, ONIVA09G18840, ONIVA02G24680, ONIVA01G21330, ONIVA06G06140, ONIVA08G01050, ONIVA01G00700, ONIVA06G03510, ONIVA12G17320, ONIVA01G51240, ONIVA12G12990, ONIVA08G09140, ONIVA09G09020, ONIVA01G25470, ONIVA05G23270, ONIVA11G02600, ONIVA06G25950,
ONIVA12G08730, ONIVA11G16590, ONIVA02G38940, ONIVA04G29400, ONIVA03G29760, ONIVA08G08210, ONIVA11G21250, ONIVA08G03650, ONIVA01G28780, ONIVA08G26420, ONIVA01G51840, ONIVA03G24690, ONIVA07G12970, ONIVA11G16560, ONIVA01G29910, ONIVA03G19850, ONIVA02G29740, ONIVA09G06980, ONIVA07G05920, ONIVA02G40160, ONIVA12G11820, ONIVA12G15070, ONIVA03G22150, ONIVA03G05940, ONIVA02G25340,
ONIVA11G18440, ONIVA06G21240, ONIVA01G13820, EPlONIG00000001728, ONIVA09G02390, ONIVA09G18960, ONIVA12G16030, ONIVA02G25530, ONIVA10G21180, ONIVA05G02570, ONIVA07G04010, ONIVA12G15020, ONIVA08G03800, ONIVA05G00420, ONIVA06G11820, ONIVA02G05900, ONIVA05G02860, ONIVA03G30420, ONIVA03G34020, ONIVA10G12100, ONIVA01G06350, ONIVA03G05000, ONIVA02G36470, ONIVA03G24070, ONIVA08G07160,
ONIVA08G12620, ONIVA01G38850, ONIVA02G11320, ONIVA04G26120, ONIVA02G25200, ONIVA01G34370, ONIVA07G22190, ONIVA03G19330, ONIVA10G18500, ONIVA05G27340, ONIVA08G15360, ONIVA07G08230, ONIVA06G09760, ONIVA02G02010, ONIVA11G18140, ONIVA01G47590, ONIVA04G13970, ONIVA08G04450, ONIVA11G07610, ONIVA01G47490, ONIVA01G06200, ONIVA02G22490, ONIVA03G43770, ONIVA02G00490, ONIVA03G35270,
ONIVA11G19170, ONIVA09G16490, ONIVA03G43470, ONIVA07G17420, ONIVA04G10570, ONIVA02G13970, ONIVA01G37000, ONIVA03G42230, ONIVA08G21120, ONIVA05G18720, EPlONIG00000001744, ONIVA06G26130, ONIVA04G01880, ONIVA04G02140, ONIVA02G33550, ONIVA01G30520, ONIVA08G21040, ONIVA07G07120, ONIVA07G08420, ONIVA06G25210, ONIVA10G08990, ONIVA07G19580, ONIVA01G20040, ONIVA09G09490, ONIVA01G21050,
ONIVA12G17720, ONIVA02G20510, ONIVA04G03130, ONIVA01G20340, ONIVA01G05870, ONIVA11G08080, ONIVA03G00660, ONIVA07G22650, EPlONIG00000001502, ONIVA11G20090, ONIVA08G17730, ONIVA09G18810, ONIVA04G28670, ONIVA02G26400, ONIVA08G01280, ONIVA04G27080, ONIVA04G12940, EPlONIG00000001769, ONIVA02G22900, ONIVA02G32140, ONIVA02G13410, ONIVA10G03670, ONIVA02G13690, ONIVA06G10390, ONIVA02G25980,
ONIVA01G16300, ONIVA04G25270, ONIVA01G05600, ONIVA12G18680, ONIVA07G23870, ONIVA07G18150, ONIVA02G03900, ONIVA08G03920, ONIVA11G15170, ONIVA11G04240, ONIVA03G34050, ONIVA03G26610, ONIVA01G41840, ONIVA03G20340, ONIVA09G16480, ONIVA11G13690, ONIVA01G51230, ONIVA10G18060, ONIVA10G22170, ONIVA03G08810, ONIVA01G40710, ONIVA02G36340, ONIVA08G05070, ONIVA10G14190, ONIVA12G02430,
ONIVA01G47830, ONIVA10G01700, ONIVA02G21450, ONIVA01G12460, ONIVA04G12640, ONIVA04G09390, ONIVA04G28020, ONIVA02G36330, ONIVA11G11120, ONIVA06G28920, ONIVA02G39490, ONIVA09G13020, ONIVA09G01180, ONIVA08G03520, ONIVA06G03750, ONIVA06G05240, ONIVA03G05380, ONIVA09G20470, ONIVA07G07280, ONIVA03G41160, ONIVA03G32430, ONIVA09G04370, ONIVA01G01880, ONIVA05G26950, ONIVA05G02530,
ONIVA02G01860, ONIVA05G22200, ONIVA03G30920, ONIVA05G19330, ONIVA08G25980, ONIVA09G08360, ONIVA03G35010, ONIVA03G20960, ONIVA01G25990, ONIVA05G03570, ONIVA01G51830, ONIVA12G17270, ONIVA02G03030, ONIVA06G19380, ONIVA02G34030, ONIVA03G02430, ONIVA02G15930, ONIVA08G25030, ONIVA01G16220, ONIVA04G22420, ONIVA04G23520, ONIVA07G06770, ONIVA09G05890, ONIVA07G02820, ONIVA01G35560,
ONIVA09G04680, ONIVA03G34790, ONIVA08G10510, ONIVA11G22470, ONIVA08G15960, ONIVA09G03670, ONIVA01G30110, ONIVA08G25580, ONIVA04G14680, ONIVA11G13450, ONIVA02G23770, ONIVA06G24810, ONIVA01G10930, ONIVA02G03280, ONIVA12G07650, ONIVA03G24120, ONIVA01G37370, ONIVA04G12820, ONIVA03G38340, ONIVA08G01950, ONIVA03G19810, ONIVA09G15950, ONIVA05G29410, ONIVA03G20810, ONIVA03G00740,
ONIVA03G23330, ONIVA04G29930, ONIVA11G10820, ONIVA08G06900, ONIVA07G16400, ONIVA06G06270, ONIVA04G10670, ONIVA03G35630, ONIVA06G29300, ONIVA01G03670, ONIVA02G14500, ONIVA07G06390, ONIVA07G02140, ONIVA06G01460, ONIVA02G37990, ONIVA05G22000, ONIVA09G06390, ONIVA11G18170, EPlONIG00000001795, ONIVA05G18500, ONIVA07G14750, ONIVA02G13760, ONIVA05G10350, ONIVA08G14110, ONIVA03G10260,
ONIVA11G08480, ONIVA09G14790, ONIVA02G39040, ONIVA02G05640, ONIVA09G15980, ONIVA12G07190, ONIVA11G12660, ONIVA05G01980, ONIVA08G24170, ONIVA07G05170, ONIVA11G18530, ONIVA12G06620, ONIVA02G29030, ONIVA09G05670, ONIVA02G02670, ONIVA03G36710, ONIVA02G07220, ONIVA06G27540, ONIVA04G13510, ONIVA05G08960, ONIVA07G23880, ONIVA07G21380, ONIVA06G13760, ONIVA08G09490, ONIVA02G22790,
ONIVA03G08430, ONIVA09G17300, ONIVA02G23050, ONIVA02G26580, ONIVA04G11910, ONIVA12G14390, ONIVA01G00470, ONIVA07G23090, ONIVA12G10660, ONIVA01G23900, ONIVA09G13730, ONIVA08G08020, ONIVA05G25550, ONIVA05G19060, ONIVA01G06370, ONIVA02G27450, ONIVA07G14820, ONIVA01G02580, ONIVA03G39160, ONIVA10G02470, ONIVA02G25380, ONIVA10G14640, ONIVA11G15080, ONIVA06G08620, ONIVA04G08720,
ONIVA02G04010, ONIVA03G33930, ONIVA04G23870, ONIVA09G05880, ONIVA07G21960, ONIVA03G34540, ONIVA08G05740, ONIVA10G00450, ONIVA02G26140, ONIVA11G13630, ONIVA03G05420, ONIVA02G15130, ONIVA03G40470, ONIVA05G18040, ONIVA09G11040, ONIVA01G14110, ONIVA12G17610, ONIVA04G14190, ONIVA09G15130, ONIVA04G15500, ONIVA11G18030, ONIVA06G10860, ONIVA06G29230, ONIVA01G11440, ONIVA02G26660,
ONIVA08G25180, ONIVA04G02210, ONIVA03G35110, ONIVA03G12950, ONIVA04G11560, ONIVA09G17870, ONIVA07G01300, ONIVA03G33650, ONIVA05G17740, ONIVA04G20990, ONIVA05G20880, ONIVA06G18870, ONIVA02G20840, ONIVA10G12530, ONIVA05G09070, ONIVA07G22620, ONIVA09G09720, ONIVA06G28660, ONIVA08G00980, ONIVA09G13950, ONIVA04G05170, ONIVA07G04680, ONIVA02G12530, ONIVA03G39810, ONIVA10G17300,
ONIVA10G01120, ONIVA07G23070, ONIVA01G36670, ONIVA07G16980, ONIVA02G05990, ONIVA02G41220, ONIVA09G02790, ONIVA02G03750, ONIVA10G06070, ONIVA12G05610, ONIVA11G08570, ONIVA06G15110, ONIVA12G04360, ONIVA07G12810, ONIVA08G26560, ONIVA01G21700, ONIVA01G48670, ONIVA10G07780, ONIVA04G02490, ONIVA05G08190, ONIVA10G04200, ONIVA07G11840, ONIVA05G14240, ONIVA03G33530, ONIVA01G07050,
ONIVA04G15920, ONIVA08G20980, ONIVA01G05440, ONIVA11G12850, ONIVA01G50280, ONIVA02G09060, ONIVA08G10520, ONIVA05G25140, ONIVA04G12050, ONIVA11G06360, ONIVA07G15170, ONIVA07G09050, ONIVA09G18000, ONIVA11G13970, ONIVA04G27910, ONIVA05G11670, ONIVA01G13560, ONIVA11G13200, ONIVA01G28650, ONIVA01G15920, ONIVA08G19010, ONIVA07G20060, ONIVA02G38400, ONIVA12G10750, ONIVA03G10600,
ONIVA04G14340, ONIVA05G26820, ONIVA06G10990, ONIVA05G03930, ONIVA08G21530, ONIVA04G28700, ONIVA12G18850, ONIVA01G39320, ONIVA06G12180, ONIVA06G19060, ONIVA01G38670, ONIVA08G22780, ONIVA03G04720, ONIVA02G16990, EPlONIG00000000761, ONIVA12G12230, ONIVA01G03330, ONIVA02G13620, ONIVA02G16630, ONIVA07G08400, ONIVA10G08500, ONIVA06G30500, ONIVA01G51170, ONIVA06G27490, ONIVA08G07250,
ONIVA01G51280, ONIVA03G05650, ONIVA11G19940, ONIVA03G06310, ONIVA12G12770, ONIVA04G12680, ONIVA08G04030, ONIVA01G33950, ONIVA03G30570, ONIVA04G21530, ONIVA04G28370, ONIVA06G19110, ONIVA05G17060, ONIVA02G28530, ONIVA09G11410, ONIVA12G05930, ONIVA04G15090, ONIVA06G24700, ONIVA01G30790, ONIVA06G04360, ONIVA02G21550, ONIVA09G09760, ONIVA09G18010, ONIVA02G25100, ONIVA02G24830,
ONIVA07G21630, ONIVA05G17410, EPlONIG00000000055, ONIVA06G20710, ONIVA09G13710, ONIVA02G01070, ONIVA01G36310, ONIVA11G14980, ONIVA02G22370, ONIVA02G38870, ONIVA06G31220, ONIVA05G18940, ONIVA06G09900, ONIVA09G19010, ONIVA01G39790, ONIVA02G17060, ONIVA06G06110, ONIVA06G14730, ONIVA05G01730, ONIVA11G22100, ONIVA02G40040, ONIVA09G05620, ONIVA09G13660, ONIVA07G03100, ONIVA07G23760,
ONIVA07G26690, ONIVA09G16530, ONIVA04G20620, ONIVA01G51190, ONIVA02G36170, ONIVA02G31270, ONIVA05G23340, ONIVA10G08150, ONIVA05G24180, ONIVA01G12520, ONIVA12G17680, ONIVA02G02420, ONIVA05G02010, ONIVA04G28360, ONIVA08G26450, ONIVA08G04760, ONIVA09G09360, ONIVA03G28600, ONIVA03G00240, ONIVA09G18290, ONIVA03G25330, ONIVA08G18060, ONIVA01G23440, ONIVA06G01150, ONIVA08G16490,
ONIVA05G23930, ONIVA04G29290, ONIVA03G14970, ONIVA12G00630, ONIVA08G22260, ONIVA12G05340, ONIVA12G07490, ONIVA11G07810, ONIVA01G39570, ONIVA06G28540, ONIVA07G18180, ONIVA06G19870, ONIVA03G18990, ONIVA05G24500, ONIVA01G44550, ONIVA11G03640, ONIVA06G02420, ONIVA02G08630, ONIVA05G07340, ONIVA11G19280, ONIVA06G31290, ONIVA06G20690, ONIVA06G08300, ONIVA02G36010, ONIVA09G04250,
ONIVA04G04050, ONIVA03G42760, ONIVA12G09830, ONIVA10G03850, ONIVA01G25960, ONIVA11G19720, ONIVA12G07800, ONIVA05G04340, ONIVA01G34700, ONIVA09G18950, ONIVA10G07700, ONIVA08G21220, ONIVA03G35050, ONIVA06G25680, ONIVA01G12160, ONIVA10G09100, ONIVA03G05110, ONIVA01G33960, ONIVA01G31400, ONIVA01G01050, ONIVA10G03900, ONIVA09G09850, ONIVA02G26490, ONIVA04G14250, ONIVA02G03820,
ONIVA09G15840, ONIVA01G37810, ONIVA03G21360, ONIVA06G03990, ONIVA10G18650, ONIVA03G08050, ONIVA05G18760, ONIVA05G23510, ONIVA03G24570, ONIVA05G21380, ONIVA07G24750, ONIVA06G04580, ONIVA07G00550, ONIVA02G19080, ONIVA02G11790, ONIVA02G34520, ONIVA01G07550, ONIVA08G04950, ONIVA01G37480, ONIVA03G31300, ONIVA10G11980, ONIVA02G32390, ONIVA05G22970, ONIVA03G00600, ONIVA05G18910,
ONIVA09G12480, ONIVA03G38240, ONIVA04G03410, ONIVA07G21210, ONIVA11G01740, ONIVA02G40630, ONIVA09G03960, ONIVA09G14640, ONIVA07G07110, ONIVA09G07820, ONIVA10G13880, ONIVA09G08540, ONIVA10G02510, ONIVA01G19440, ONIVA10G19030, ONIVA10G20960, ONIVA02G23720, ONIVA10G20360, ONIVA09G05370, ONIVA02G09820, ONIVA01G22040, ONIVA07G19110, ONIVA08G21520, ONIVA09G16570, ONIVA02G09620,
ONIVA08G23690, ONIVA07G07100, ONIVA04G26160, EPlONIG00000000479, ONIVA10G13180, ONIVA05G24490, ONIVA03G43030, ONIVA10G01870, ONIVA04G16840, ONIVA01G38060, ONIVA07G15180, ONIVA02G14620, ONIVA03G18170, ONIVA02G25160, ONIVA10G09640, ONIVA12G03610, EPlONIG00000001830, ONIVA02G09900, ONIVA08G09390, ONIVA01G21490, ONIVA01G12020, ONIVA06G14290, ONIVA07G03460, ONIVA03G18740, ONIVA03G16130,
ONIVA09G06430, ONIVA03G09440, ONIVA07G24720, ONIVA12G13560, ONIVA01G40970, ONIVA01G03460, ONIVA04G18710, ONIVA01G30930, ONIVA02G22110, ONIVA08G01750, ONIVA04G05300, ONIVA07G02320, ONIVA09G00540, ONIVA03G00850, ONIVA11G08280, ONIVA09G15450, ONIVA10G11730, ONIVA02G06370, ONIVA02G33890, ONIVA03G16910, ONIVA05G28630, ONIVA01G08360, ONIVA07G11610, ONIVA03G31440, ONIVA09G08230,
EPlONIG00000001895, ONIVA04G25860, ONIVA07G14460, ONIVA01G35570, ONIVA02G18620, ONIVA03G35280, ONIVA02G17870, ONIVA03G03930, ONIVA04G09310, ONIVA01G29470, ONIVA11G09010, ONIVA10G09000, ONIVA11G18400, ONIVA04G11550, ONIVA03G10620, ONIVA01G32450, ONIVA01G06930, EPlONIG00000000178, ONIVA10G22060, ONIVA05G20990, ONIVA12G18350, ONIVA01G06630, ONIVA01G13720, ONIVA05G18220, ONIVA03G33450,
ONIVA03G30370, ONIVA06G07880, ONIVA03G09210, ONIVA11G04950, ONIVA03G00700, ONIVA03G43450, ONIVA12G11230, ONIVA11G18090, ONIVA12G00130, ONIVA02G34660, ONIVA01G18850, ONIVA06G15540, ONIVA05G26450, ONIVA01G32900, ONIVA09G15620, ONIVA10G19430, ONIVA09G08420, ONIVA12G01390, ONIVA07G10760, ONIVA07G21370, ONIVA06G01850, ONIVA04G20030, ONIVA05G18770, ONIVA10G21470, ONIVA05G23500,
ONIVA08G04390, ONIVA04G23310, ONIVA11G02290, ONIVA08G21650, ONIVA06G13250, ONIVA06G08250, ONIVA10G16280, ONIVA12G15440, ONIVA03G37720, ONIVA12G01230, ONIVA05G07080, ONIVA03G37670, ONIVA06G04500, ONIVA11G04420, ONIVA11G11860, ONIVA08G07970, ONIVA12G16720, ONIVA08G19270, ONIVA04G23850, ONIVA03G34800, ONIVA08G24430, ONIVA11G13180, ONIVA02G34290, ONIVA03G41000, ONIVA03G21420,
ONIVA06G24090, ONIVA05G27850, ONIVA12G16380, ONIVA05G21840, ONIVA02G16120, ONIVA03G05680, ONIVA12G18500, ONIVA05G24850, ONIVA03G17140, ONIVA12G07260, ONIVA03G30390, ONIVA03G40330, ONIVA10G19910, ONIVA04G10060, ONIVA02G17660, ONIVA07G24410, ONIVA08G24380, ONIVA08G04680, ONIVA02G34410, EPlONIG00000000639, ONIVA03G43950, ONIVA06G13580, ONIVA01G16200, ONIVA04G13080, ONIVA02G38350
